Tetrahydrofolate biosynthesis in Citrobacter rodentium ICC168

Class: Cofactor biosynthesis. Proteins placed by automatic annotation (unreviewed entries).

Sub-pathway: 2-amino-4-hydroxy-6-hydroxymethyl-7,8-dihydropteridine diphosphate from 7,8-dihydroneopterin triphosphate
Step 3 of 4: dihydroneopterin aldolase (EC 4.1.2.25); 7,8-dihydroneopterin epimerase (EC 5.1.99.8). Genes: ROD_36031 (D2TRQ3)
  7,8-dihydroneopterin = 6-hydroxymethyl-7,8-dihydropterin + glycolaldehyde [RHEA:10540]
  7,8-dihydroneopterin = 7,8-dihydromonapterin [RHEA:45328]

Sub-pathway: 7,8-dihydrofolate from 2-amino-4-hydroxy-6-hydroxymethyl-7,8-dihydropteridine diphosphate and 4-aminobenzoate
Step 1 of 2: dihydropteroate synthase (EC 2.5.1.15). Genes: folP (ROD_46441, D2TPA6)
  (7,8-dihydropterin-6-yl)methyl diphosphate + 4-aminobenzoate = 7,8-dihydropteroate + diphosphate [RHEA:19949]
Step 2 of 2: tetrahydrofolate synthase (EC 6.3.2.17); dihydrofolate synthase (EC 6.3.2.12). Genes: folC (ROD_27271, D2THN9)
  (6S)-5,6,7,8-tetrahydrofolyl-(gamma-L-Glu)(n) + L-glutamate + ATP = (6S)-5,6,7,8-tetrahydrofolyl-(gamma-L-Glu)(n+1) + ADP + phosphate + H(+) [RHEA:10580]
  7,8-dihydropteroate + L-glutamate + ATP = 7,8-dihydrofolate + ADP + phosphate + H(+) [RHEA:23584]
  (6R)-5,10-methylenetetrahydrofolyl-(gamma-L-Glu)(n) + L-glutamate + ATP = (6R)-5,10-methylenetetrahydrofolyl-(gamma-L-Glu)(n+1) + ADP + phosphate + H(+) [RHEA:51912]
  10-formyltetrahydrofolyl-(gamma-L-Glu)(n) + L-glutamate + ATP = 10-formyltetrahydrofolyl-(gamma-L-Glu)(n+1) + ADP + phosphate + H(+) [RHEA:51904]

Sub-pathway: 5,6,7,8-tetrahydrofolate from 7,8-dihydrofolate
Step 1 of 1: dihydrofolate reductase (EC 1.5.1.3). Genes: folA (ROD_00551, D2TGF3)
  (6S)-5,6,7,8-tetrahydrofolate + NADP(+) = 7,8-dihydrofolate + NADPH + H(+) [RHEA:15009]

Not placed at a step:
Other members. Genes: folK (ROD_01461, D2THF1)
